Protoporphyrin-IX biosynthesis in Thermohalobaculum xanthum

Class: Porphyrin-containing compound metabolism. Proteins placed by automatic annotation (unreviewed entries).

Sub-pathway: 5-aminolevulinate from glycine
Step 1 of 1: 5-aminolevulinate synthase (EC 2.3.1.37). Genes: hemA (H0I76_04105, A0A8J7M519)
  succinyl-CoA + glycine + H(+) = 5-aminolevulinate + CO2 + CoA [RHEA:12921]

Sub-pathway: coproporphyrinogen-III from 5-aminolevulinate
Step 1 of 4: porphobilinogen synthase (EC 4.2.1.24). Genes: hemB (H0I76_00955, A0A8J7M4X2)
  2 5-aminolevulinate = porphobilinogen + 2 H2O + H(+) [RHEA:24064]
Step 2 of 4: hydroxymethylbilane synthase (EC 2.5.1.61). Genes: hemC (H0I76_11975, A0A8J7M812)
  4 porphobilinogen + H2O = hydroxymethylbilane + 4 NH4(+) [RHEA:13185]
Step 4 of 4: uroporphyrinogen decarboxylase (EC 4.1.1.37). Genes: hemE (H0I76_15095, A0A8J7M962)
  uroporphyrinogen III + 4 H(+) = coproporphyrinogen III + 4 CO2 [RHEA:19865]

Sub-pathway: protoporphyrinogen-IX from coproporphyrinogen-III (AdoMet route)
Step 1 of 1: coproporphyrinogen dehydrogenase (EC 1.3.98.3). Genes: hemN (H0I76_08140, A0A8J7SGN4)
  coproporphyrinogen III + 2 S-adenosyl-L-methionine = protoporphyrinogen IX + 2 5'-deoxyadenosine + 2 L-methionine + 2 CO2 [RHEA:15425]

Sub-pathway: protoporphyrin-IX from protoporphyrinogen-IX
Step 1 of 1. Genes: hemJ (H0I76_15100, A0A8J7M8H6)
  protoporphyrinogen IX + 3 A = protoporphyrin IX + 3 AH2 [RHEA:62000]
